One subsystem of Path2Models BMID000000141709, a genome-scale metabolic model of Brucella abortus (strain 2308): 62 reactions and 76 genes.
The model assigns no subsystems; reactions are grouped by the KEGG pathway of their KEGG reaction, so a group may be only a fragment of its pathway. Arrows are two-way because the pipeline did not curate directions.

reaction | equation | compartment | EC | gene rule | PMID
ATP:UMP phosphotransferase | UDP + ADP <=> ATP + UMP(2-) | intracellular | 2.7.4.14, 2.7.4.22, 2.7.4.25, 2.7.4.4 | BAB1_1182 or BAB1_0024 or MetaCyc_GJOQ_1204_MONOMER or MetaCyc_GJOQ_25_MONOMER | -
UMP:diphosphate phospho-alpha-D-ribosyltransferase | uracil + 5-phosphoribosyl diphosphate <=> diphosphate(3-) + UMP(2-) | intracellular | 2.4.2.9 | BAB2_1027 or MetaCyc_GJOQ_3282_MONOMER | -
Orotidine-5'-phosphate:diphosphate phospho-alpha-D-ribosyl-transferase | orotate + 5-phosphoribosyl diphosphate <=> diphosphate(3-) + orotidine 5'-phosphate(3-) | intracellular | 2.4.2.10 | BAB1_0673 or MetaCyc_GJOQ_682_MONOMER | -
orotidine-5'-phosphate carboxy-lyase (UMP-forming) | H(+) + orotidine 5'-phosphate(3-) <=> CO(2) + UMP(2-) | intracellular | 4.1.1.23 | BAB1_2132 or MetaCyc_GJOQ_2186_MONOMER | -
N-Carbamoyl-beta-alanine amidohydrolase | 2 H(+) + H2O + N-carbamoyl-beta-alaninate <=> CO(2) + beta-alanine zwitterion + NH4(+) | intracellular | 3.5.1.6 | BAB1_0310 or MetaCyc_GJOQ_317_MONOMER | -
3-Ureidoisobutyrate amidohydrolase | 2 H(+) + 3-ureido-isobutyrate + H2O <=> CO(2) + NH4(+) + 3-aminoisobutyric acid | intracellular | 3.5.1.6 | BAB1_0310 | -
CTP aminohydrolase | H(+) + H2O + CTP(3-) <=> UTP (3-) + NH4(+) | intracellular | 3.5.4.13 | BAB1_0336 | -
UTP:ammonia ligase (ADP-forming) | 2 H(+) + CTP(3-) + ADP + phosphate <=> UTP (3-) + NH4(+) + ATP | intracellular | 6.3.4.2 | BAB1_1157 | -
Cytosine aminohydrolase | H(+) + H2O + cytosine <=> NH4(+) + uracil | intracellular | 3.5.4.1 | BAB2_0197 or MetaCyc_GJOQ_2440_MONOMER | -
dCTP aminohydrolase | H(+) + H2O + dCTP(3-) <=> NH4(+) + dUTP(3-) | intracellular | 3.5.4.13, 3.5.4.14 | BAB1_0336 or MetaCyc_GJOQ_343_MONOMER | -
dUTP nucleotidohydrolase | H2O + dUTP(3-) <=> H(+) + diphosphate(3-) + dUMP | intracellular | 3.6.1.19, 3.6.1.23 | BAB1_1687 or BAB1_0175 or MetaCyc_GJOQ_1730_MONOMER | -
ATP:dUMP phosphotransferase | dUDP + ADP <=> dUMP + ATP | intracellular | 2.7.4.14, 2.7.4.22, 2.7.4.25, 2.7.4.4, 2.7.4.9, 2.7.4.- | BAB1_1011 | -
5,10-Methylenetetrahydrofolate:dUMP C-methyltransferase | (6R)-5,10-methylenetetrahydrofolate + dUMP <=> dTMP + dihydrofolate(2-) | intracellular | 2.1.1.45 | BAB1_1418 or MetaCyc_GJOQ_1448_MONOMER | -
ATP:dTMP phosphotransferase | dTDP + ADP <=> dTMP + ATP | intracellular | 2.7.4.12, 2.7.4.9 | BAB1_1011 or MetaCyc_GJOQ_1030_MONOMER | -
Thymidylate 5'-phosphohydrolase | H2O + dTMP <=> thymidine + phosphate | intracellular | 3.1.3.35, 3.1.3.5 | BAB1_0905 | -
ATP:thymidine 5'-phosphotransferase | H(+) + dTMP + ADP <=> ATP + thymidine | intracellular | 2.7.1.21 | - | -
thymidine:phosphate deoxy-alpha-D-ribosyltransferase | thymidine + phosphate <=> thymine + 2-deoxy-alpha-D-ribose 1-phosphate(2-) | intracellular | 2.4.2.2, 2.4.2.4 | - | -
5-Methylcytosine aminohydrolase | H(+) + H2O + 5-methylcytosine <=> NH4(+) + thymine | intracellular | 3.5.4.1 | BAB2_0197 | -
Cytidine aminohydrolase | H(+) + H2O + cytidine <=> NH4(+) + uridine | intracellular | 3.5.4.5 | - | -
Uridine 5'-monophosphate phosphohydrolase | H2O + UMP(2-) <=> uridine + phosphate | intracellular | 3.1.3.1, 3.1.3.2, 3.1.3.25, 3.1.3.31, 3.1.3.5, 3.1.4.16 | BAB1_0905 | -
ATP:uridine 5'-phosphotransferase | H(+) + ADP + UMP(2-) <=> uridine + ATP | intracellular | 2.7.1.48 | MetaCyc_GJOQ_2699_MONOMER or MetaCyc_GJOQ_2768_MONOMER or MetaCyc_GJOQ_2785_MONOMER or MetaCyc_GJOQ_1593_MONOMER or MetaCyc_GJOQ_1770_MONOMER | -
GTP:uridine 5'-phosphotransferase | H(+) + uridine + GTP <=> H(+) + GDP(2-) + UMP(2-) | intracellular | 2.7.1.48 | MetaCyc_GJOQ_2699_MONOMER or MetaCyc_GJOQ_2768_MONOMER or MetaCyc_GJOQ_2785_MONOMER or MetaCyc_GJOQ_1593_MONOMER or MetaCyc_GJOQ_1770_MONOMER | -
GTP:cytidine 5'-phosphotransferase | H(+) + cytidine + GTP <=> H(+) + GDP(2-) + CMP | intracellular | 2.7.1.-, 2.7.1.48 | - | -
UDP-glucose glucophosphohydrolase | H2O + UDP-D-glucose(2-) <=> 2 H(+) + UMP(2-) + alpha-D-glucose 1-phosphate(2-) | intracellular | 3.6.1.45, 3.6.1.8, 3.6.1.9 | BAB1_1089 | -
Uridine triphosphate pyrophosphohydrolase | H(+) + diphosphate(3-) + UMP(2-) <=> UTP (3-) + H2O | intracellular | 3.1.3.31, 3.1.4.1, 3.6.1.19, 3.6.1.23, 3.6.1.8, 3.6.1.9 | BAB1_1089 or BAB1_0175 | -
UTP:RNA uridylyltransferase | diphosphate(3-) + A 3'-phosphopolynucleotide <=> UTP (3-) + A 3'-phosphopolynucleotide | intracellular | 2.7.7.48, 2.7.7.52, 2.7.7.6 | BAB1_0671 or BAB1_1231 or BAB1_1263 or BAB1_1264 | -
polyribonucleotide:phosphate uridylyltransferase | UDP + A 3'-phosphopolynucleotide <=> A 3'-phosphopolynucleotide + phosphate | intracellular | 2.7.7.8 | BAB1_2169 | -
CTP:RNA cytidylyltransferase (DNA-directed) | A 3'-phosphopolynucleotide + CTP(3-) <=> diphosphate(3-) + A 3'-phosphopolynucleotide | intracellular | 2.7.7.48, 2.7.7.6 | BAB1_0671 or BAB1_1231 or BAB1_1263 or BAB1_1264 | -
polyribonucleotide:phosphate cytidylyltransferase | CDP + A 3'-phosphopolynucleotide <=> A 3'-phosphopolynucleotide + phosphate | intracellular | 2.7.7.8 | BAB1_2169 | -
Deoxycytidine triphosphate:DNA deoxynucleotidyltransferase (DNA-directed) | diphosphate(3-) + DNA <=> dCTP(3-) + DNA | intracellular | 2.7.7.7 | BAB1_0002 or BAB1_0031 or BAB1_0120 or BAB1_0711 or BAB1_0845 or BAB1_1012 or BAB1_2058 or BAB1_2072 or BAB2_0617 or BAB2_0967 | -
ATP:dCDP phosphotransferase | H(+) + ATP + dCDP <=> dCTP(3-) + ADP | intracellular | 2.7.4.6 | BAB1_0715 or MetaCyc_GJOQ_724_MONOMER | -
deoxythymidine triphosphate:DNA deoxynucleotidyltransferase (DNA-directed) | diphosphate(3-) + DNA <=> dTTP(3-) + DNA | intracellular | 2.7.7.7 | BAB1_0002 or BAB1_0031 or BAB1_0120 or BAB1_0711 or BAB1_0845 or BAB1_1012 or BAB1_2058 or BAB1_2072 or BAB2_0617 or BAB2_0967 | -
ATP:dTDP phosphotransferase | H(+) + dTDP + ATP <=> dTTP(3-) + ADP | intracellular | 2.7.4.6 | BAB1_0715 or MetaCyc_GJOQ_724_MONOMER | -
CTP diphosphohydrolase (diphosphate-forming) | H2O + CTP(3-) <=> H(+) + diphosphate(3-) + CMP | intracellular | 3.6.1.-, 3.6.1.19, 3.6.1.8 | BAB1_1089 | -
ATP:UDP phosphotransferase | H(+) + UDP + ATP <=> UTP (3-) + ADP | intracellular | 2.7.4.6 | BAB1_0715 | -
UTP:L-glutamine amido-ligase (ADP-forming) | 2 H(+) + CTP(3-) + ADP + L-glutamate + phosphate <=> UTP (3-) + H2O + ATP + L-glutamine zwitterion | intracellular | 6.3.4.2 | BAB1_1157 or MetaCyc_GJOQ_1179_MONOMER | -
hydrogen-carbonate:L-glutamine amido-ligase (ADP-forming, carbamate-phosphorylating) | H2O + 2 ATP + L-glutamine zwitterion + bicarbonate <=> 2 H(+) + carbamoyl phosphate(2-) + 2 ADP + L-glutamate + phosphate | intracellular | 6.3.5.5 | BAB1_1502 or BAB1_1508 or MetaCyc_GJOQ_168_MONOMER or MetaCyc_GJOQ_1535_MONOMER or MetaCyc_GJOQ_1541_MONOMER | -
carbamoyl-phosphate:L-aspartate carbamoyltransferase | H(+) + N-carbamoyl-L-aspartate(2-) + phosphate <=> carbamoyl phosphate(2-) + L-aspartate(1-) | intracellular | 2.1.3.2 | BAB2_0641 or MetaCyc_GJOQ_2891_MONOMER | -
Uridine:phosphate alpha-D-ribosyltransferase | uridine + phosphate <=> uracil + alpha-D-ribose 1-phosphate(2-) | intracellular | 2.4.2.2, 2.4.2.3 | - | -
5,6-Dihydrouracil:NADP+ oxidoreductase | H(+) + uracil + NADPH <=> NADP(+) + 5,6-dihydrouracil | intracellular | 1.3.1.1, 1.3.1.2 | BAB1_0313 or MetaCyc_GJOQ_320_MONOMER | -
5,6-Dihydrouracil:NAD+ oxidoreductase | H(+) + NADH(2-) + uracil <=> 5,6-dihydrouracil + NAD(+) | intracellular | 1.3.1.1 | BAB1_0313 or MetaCyc_GJOQ_320_MONOMER | -
5,6-Dihydrouracil amidohydrolase | H2O + 5,6-dihydrouracil <=> H(+) + N-carbamoyl-beta-alaninate | intracellular | 3.5.2.2 | MetaCyc_GJOQ_697_MONOMER | -
(S)-dihydroorotate:NAD+ oxidoreductase | H(+) + NADH(2-) + orotate <=> (S)-dihydroorotate + NAD(+) | intracellular | 1.3.1.14, 1.3.3.2, 1.3.99.11 | BAB1_0341 or MetaCyc_GJOQ_348_MONOMER | -
(S)-dihydroorotate amidohydrolase | H2O + (S)-dihydroorotate <=> H(+) + N-carbamoyl-L-aspartate(2-) | intracellular | 3.5.2.3 | BAB1_0688 or BAB2_0640 or MetaCyc_GJOQ_2890_MONOMER or MetaCyc_GJOQ_697_MONOMER | -
(S)-dihydroorotate:fumarate oxidoreductase | orotate + succinate(2-) <=> (S)-dihydroorotate + fumarate(2-) | intracellular | 1.3.98.1 | BAB1_0341 or MetaCyc_GJOQ_348_MONOMER | -
(S)-dihydroorotate:quinone oxidoreductase | orotate + a quinol <=> a quinone + (S)-dihydroorotate | intracellular | 1.3.5.2 | BAB1_0341 | -
5,6-Dihydrothymine:NAD+ oxidoreductase | H(+) + NADH(2-) + thymine <=> 5,6-dihydrothymine + NAD(+) | intracellular | 1.3.1.1 | BAB1_0313 or MetaCyc_GJOQ_320_MONOMER | -
5,6-Dihydrothymine:NADP+ oxidoreductase | H(+) + thymine + NADPH <=> NADP(+) + 5,6-dihydrothymine | intracellular | 1.3.1.2 | BAB1_0313 or MetaCyc_GJOQ_320_MONOMER | -
5,6-Dihydrothymine amidohydrolase | H2O + 5,6-dihydrothymine <=> H(+) + 3-ureido-isobutyrate | intracellular | 3.5.2.2 | MetaCyc_GJOQ_697_MONOMER | -
NADPH:oxidized-thioredoxin oxidoreductase | H(+) + thioredoxin disulfide + NADPH <=> thioredoxin + NADP(+) | intracellular | 1.6.4.5, 1.8.1.9 | BAB1_1518 or MetaCyc_GJOQ_1551_MONOMER | -
2'-Deoxyuridine 5'-diphosphate:oxidized-thioredoxin 2'-oxidoreductase | thioredoxin + UDP <=> thioredoxin disulfide + H2O + dUDP | intracellular | 1.17.4.1 | BAB1_1063 or BAB2_0888 or BAB2_0889 or MetaCyc_GJOQ_3141_MONOMER or MetaCyc_GJOQ_3142_MONOMER or MetaCyc_GJOQ_1082_MONOMER | -
ATP:dUDP phosphotransferase | H(+) + ATP + dUDP <=> dUTP(3-) + ADP | intracellular | 2.7.4.6 | BAB1_0715 or MetaCyc_GJOQ_724_MONOMER | -
2'-Deoxycytidine diphosphate:oxidized-thioredoxin 2'-oxidoreductase | thioredoxin + CDP <=> thioredoxin disulfide + H2O + dCDP | intracellular | 1.17.4.1 | BAB1_1063 or BAB2_0888 or BAB2_0889 | -
ATP:dCMP phosphotransferase | dCDP + ADP <=> dCMP(2-) + ATP | intracellular | 2.7.4.14, 2.7.4.25, 2.7.4.- | BAB1_0024 or MetaCyc_GJOQ_25_MONOMER | -
2'-Deoxycytidine 5'-monophosphate phosphohydrolase | H2O + dCMP(2-) <=> 2'-deoxycytidine + phosphate | intracellular | 3.1.3.-, 3.1.3.5 | BAB1_0905 | -
dCDP nucleotidohydrolase | H2O + dCDP <=> H(+) + dCMP(2-) + phosphate | intracellular | 3.6.1.12, 3.6.1.15, 3.6.1.19, 3.6.1.6, 3.6.1.9 | BAB1_0024 | -
uracil hydro-lyase (adding D-ribose 5-phosphate;pseudouridine-5'-phosphate-forming) | H2O + pseudouridine 5'-phosphate(2-) <=> uracil + D-ribose 5-phosphate | intracellular | 3.2.-.-, 4.2.1.70 | MetaCyc_GJOQ_2441_MONOMER or MetaCyc_GJOQ_1038_MONOMER or MetaCyc_GJOQ_1708_MONOMER or MetaCyc_GJOQ_2221_MONOMER | -
ATP:CDP phosphotransferase | H(+) + CDP + ATP <=> CTP(3-) + ADP | intracellular | 2.7.4.3, 2.7.4.6 | BAB1_0715 or MetaCyc_GJOQ_724_MONOMER | -
ATP:CMP phosphotransferase | CDP + ADP <=> ATP + CMP | intracellular | 2.7.4.14, 2.7.4.25, 2.7.4.3 | BAB1_0024 or MetaCyc_GJOQ_25_MONOMER | -
Cytidine-5'-monophosphate phosphohydrolase | H2O + CMP <=> cytidine + phosphate | intracellular | 3.1.3.1, 3.1.3.2, 3.1.3.5 | BAB1_0905 | -
ATP:cytidine 5'-phosphotransferase | H(+) + CMP + ADP <=> ATP + cytidine | intracellular | 2.7.1.-, 2.7.1.48, 2.7.1.76 | - | -
ATP:pseudouridine 5'-phosphotransferase | H(+) + pseudouridine 5'-phosphate(2-) + ADP <=> ATP + pseudouridine | intracellular | 2.7.1.83 | - | -

Genes: BAB1_1063, BAB2_0888, BAB2_0889, MetaCyc_GJOQ_3141_MONOMER, MetaCyc_GJOQ_3142_MONOMER, MetaCyc_GJOQ_1082_MONOMER, BAB1_1182, BAB1_0024, MetaCyc_GJOQ_1204_MONOMER, MetaCyc_GJOQ_25_MONOMER, BAB1_1502, BAB1_1508, MetaCyc_GJOQ_168_MONOMER, MetaCyc_GJOQ_1535_MONOMER, MetaCyc_GJOQ_1541_MONOMER, BAB2_0641, MetaCyc_GJOQ_2891_MONOMER, BAB1_0688, BAB2_0640, MetaCyc_GJOQ_2890_MONOMER, MetaCyc_GJOQ_697_MONOMER, BAB1_0341, MetaCyc_GJOQ_348_MONOMER, BAB1_0673, MetaCyc_GJOQ_682_MONOMER, BAB1_2169, BAB1_0671, BAB1_1231, BAB1_1263, BAB1_1264, BAB1_0715, BAB1_0336, BAB1_1157, MetaCyc_GJOQ_1179_MONOMER, BAB2_1027, MetaCyc_GJOQ_3282_MONOMER, BAB1_0905, BAB1_0313, MetaCyc_GJOQ_320_MONOMER, BAB1_0310, MetaCyc_GJOQ_317_MONOMER, MetaCyc_GJOQ_724_MONOMER, BAB2_0197, MetaCyc_GJOQ_2440_MONOMER, BAB1_1518, MetaCyc_GJOQ_1551_MONOMER, MetaCyc_GJOQ_343_MONOMER, BAB1_0002, BAB1_0031, BAB1_0120, BAB1_0711, BAB1_0845, BAB1_1012, BAB1_2058, BAB1_2072, BAB2_0617, BAB2_0967, BAB1_1687, BAB1_0175, MetaCyc_GJOQ_1730_MONOMER, BAB1_1011, BAB1_1418, MetaCyc_GJOQ_1448_MONOMER, MetaCyc_GJOQ_1030_MONOMER, BAB1_2132, MetaCyc_GJOQ_2186_MONOMER, BAB1_1089, MetaCyc_GJOQ_2699_MONOMER, MetaCyc_GJOQ_2768_MONOMER, MetaCyc_GJOQ_2785_MONOMER, MetaCyc_GJOQ_1593_MONOMER, MetaCyc_GJOQ_1770_MONOMER, MetaCyc_GJOQ_2441_MONOMER, MetaCyc_GJOQ_1038_MONOMER, MetaCyc_GJOQ_1708_MONOMER, MetaCyc_GJOQ_2221_MONOMER

Subsystem: Pyrimidine metabolism